# Ildr1
Organism: Rattus norvegicus (translated from human by orthology)
Evidence: text mining, prediction, high-throughput screens or automatic expansion of pathway diagrams; not curated as such by hand
Identifier: A0A8I6GIA2

Text-mined or predicted regulation:
Transcription factors without a cited paper, each regulates transcription of Ildr1: A0A8I5ZMQ8, Fos, Gata2, Gata3, Tal1, Tfap2c [PAZAR, DoRothEA confidence D]; Batf, Bcl11a, Ebf1, Mef2a, Nfkb1, Nfkb2, Pax5, Relb, Runx3 [ReMap, DoRothEA confidence D]; Foxa1 [ARACNe-GTEx, PAZAR, DoRothEA confidence D]